Butanoate metabolism - Calliphora vicina (urban bluebottle blowfly)
KEGG pathway cvj00650
Organism: Calliphora vicina (urban bluebottle blowfly) (Eukaryotes > Animals > Insects > Diptera)
Projected from a reference pathway through KEGG orthologs, so not all of it need apply to this organism.
Only part of this genome's gene assignments is listed here.
Class: Metabolism > Carbohydrate metabolism

## GABA (gamma-Aminobutyrate) shunt (module M00027, complete in this genome)
1) L-Glutamate => 4-Aminobutanoate. L-Glutamate <=> 4-Aminobutanoate + CO2 (R00261, EC 4.1.1.15). Catalysed by glutamate decarboxylase: Gad1 (135953867).
2) 4-Aminobutanoate <=> Succinate semialdehyde. 4-Aminobutanoate + 2-Oxoglutarate <=> Succinate semialdehyde + L-Glutamate (R01648, EC 2.6.1.19). Catalysed by 4-aminobutyrate aminotransferase / (S)-3-amino-2-methylpropionate transaminase: Gabat (135959943).
3) Succinate semialdehyde => Succinate. Succinate semialdehyde + NAD+ + H2O <=> Succinate + NADH + H+ (R00713, EC 1.2.1.24). Catalysed by succinate-semialdehyde dehydrogenase: Ssadh (135948713).

## Ketone body biosynthesis, acetyl-CoA => acetoacetate/3-hydroxybutyrate/acetone (module M00088, partly present)
1) Acetyl-CoA <=> Acetoacetyl-CoA. 2 Acetyl-CoA <=> CoA + Acetoacetyl-CoA (R00238, EC 2.3.1.9). Catalysed by acetyl-CoA C-acetyltransferase: Acat2 (135953374), Acat1 (135956594).
2) Acetoacetyl-CoA + Acetyl-CoA => (S)-3-Hydroxy-3-methylglutaryl-CoA. (S)-3-Hydroxy-3-methylglutaryl-CoA + CoA <=> Acetyl-CoA + H2O + Acetoacetyl-CoA (R01978, EC 2.3.3.10). Catalysed by hydroxymethylglutaryl-CoA synthase: Hmgs (135960469).
3) (S)-3-Hydroxy-3-methylglutaryl-CoA => Acetoacetate + Acetyl-CoA. (S)-3-Hydroxy-3-methylglutaryl-CoA <=> Acetyl-CoA + Acetoacetate (R01360, EC 4.1.3.4). Catalysed by hydroxymethylglutaryl-CoA lyase: Hmgcl (135951765).
4) Acetoacetate <=> (R)-3-Hydroxybutanoate. (R)-3-Hydroxybutanoate + NAD+ <=> Acetoacetate + NADH + H+ (R01361, EC 1.1.1.30). Catalysed by 3-hydroxybutyrate dehydrogenase: 135957784.
5) From the product of step 3: Acetoacetate => Acetone. Reaction R01366.

## Further reactions
- Acetoacetate <=> Acetoacetyl-CoA. Succinyl-CoA + Acetoacetate <=> Succinate + Acetoacetyl-CoA (R00410, EC 2.8.3.5). Catalysed by 3-oxoacid CoA-transferase: SCOT (135954201).
- Butanoyl-CoA => Crotonoyl-CoA. Butanoyl-CoA + FAD <=> FADH2 + Crotonoyl-CoA (R01175, EC 1.3.8.1). Catalysed by butyryl-CoA dehydrogenase: Arc42 (135953739).
- Crotonoyl-CoA <=> (S)-3-Hydroxybutanoyl-CoA. (S)-3-Hydroxybutanoyl-CoA <=> Crotonoyl-CoA + H2O (R03026, EC 4.2.1.17). Catalysed by enoyl-CoA hydratase: 135960618, Echs1 (135960755); enoyl-CoA hydratase / long-chain 3-hydroxyacyl-CoA dehydrogenase: Mtpalpha (135952347).
- 2-Oxoglutarate => 2-Hydroxyglutarate. 2-Hydroxyglutarate + FAD <=> 2-Oxoglutarate + FADH2 (R03534, EC 1.1.99.2). Catalysed by 2-hydroxyglutarate dehydrogenase: L2HGDH (135951550).

## Modules complete in this genome
- GABA (gamma-Aminobutyrate) shunt (M00027)
